Ribosome - Ooceraea biroi (clonal raider ant)
KEGG pathway obo03010
Organism: Ooceraea biroi (clonal raider ant) (Eukaryotes > Animals > Insects > Hymenoptera)
Genes are placed on KEGG's reference pathway by orthology. The organism may not use every step.
Class: Genetic Information Processing > Translation

Genes
- 113563317: small subunit ribosomal RNA [K01979]
- 113563318: small subunit ribosomal RNA [K01979]
- 113563319: small subunit ribosomal RNA [K01979]
- 113563321: small subunit ribosomal RNA [K01979]
- 113563322: small subunit ribosomal RNA [K01979]
- 113563471: small subunit ribosomal RNA [K01979]
- 113563472: small subunit ribosomal RNA [K01979]
- 113563515: small subunit ribosomal RNA [K01979]
- 113563516: small subunit ribosomal RNA [K01979]
- 113563324: large subunit ribosomal RNA [K01982]
- 113563326: large subunit ribosomal RNA [K01982]
- 113561507: 5S ribosomal RNA [K01981]
- 113561508: 5S ribosomal RNA [K01981]
- 113561509: 5S ribosomal RNA [K01981]
- 113561510: 5S ribosomal RNA [K01981]
- 113561511: 5S ribosomal RNA [K01981]
- 113561512: 5S ribosomal RNA [K01981]
- 113561513: 5S ribosomal RNA [K01981]
- 113561514: 5S ribosomal RNA [K01981]
- 113561515: 5S ribosomal RNA [K01981]
- 113561516: 5S ribosomal RNA [K01981]
- 113561517: 5S ribosomal RNA [K01981]
- 113561518: 5S ribosomal RNA [K01981]
- 113561519: 5S ribosomal RNA [K01981]
- 113561520: 5S ribosomal RNA [K01981]
- 113561521: 5S ribosomal RNA [K01981]
- 113561522: 5S ribosomal RNA [K01981]
- 113561524: 5S ribosomal RNA [K01981]
- 113561533: 5S ribosomal RNA [K01981]
- 113561534: 5S ribosomal RNA [K01981]
- 113561535: 5S ribosomal RNA [K01981]
- 113561536: 5S ribosomal RNA [K01981]
- 113561537: 5S ribosomal RNA [K01981]
- 113561538: 5S ribosomal RNA [K01981]
- 113561539: 5S ribosomal RNA [K01981]
- 113561540: 5S ribosomal RNA [K01981]
- 113561541: 5S ribosomal RNA [K01981]
- 113561542: 5S ribosomal RNA [K01981]
- 113561543: 5S ribosomal RNA [K01981]
- 113561544: 5S ribosomal RNA [K01981]
- 113561545: 5S ribosomal RNA [K01981]
- 113561547: 5S ribosomal RNA [K01981]
- 113561548: 5S ribosomal RNA [K01981]
- 113561549: 5S ribosomal RNA [K01981]
- 113561550: 5S ribosomal RNA [K01981]
- 113561551: 5S ribosomal RNA [K01981]
- 113561552: 5S ribosomal RNA [K01981]
- 113561553: 5S ribosomal RNA [K01981]
- 113561554: 5S ribosomal RNA [K01981]
- 113561555: 5S ribosomal RNA [K01981]
- 113561556: 5S ribosomal RNA [K01981]
- 113561557: 5S ribosomal RNA [K01981]
- 113561558: 5S ribosomal RNA [K01981]
- 113561559: 5S ribosomal RNA [K01981]
- 113561560: 5S ribosomal RNA [K01981]
- 113561561: 5S ribosomal RNA [K01981]
- 113561562: 5S ribosomal RNA [K01981]
- 113561563: 5S ribosomal RNA [K01981]
- 113561564: 5S ribosomal RNA [K01981]
- 113561565: 5S ribosomal RNA [K01981]
- 113561566: 5S ribosomal RNA [K01981]
- 113561567: 5S ribosomal RNA [K01981]
- 113561568: 5S ribosomal RNA [K01981]
- 113561569: 5S ribosomal RNA [K01981]
- 113561570: 5S ribosomal RNA [K01981]
- 113561571: 5S ribosomal RNA [K01981]
- 113561572: 5S ribosomal RNA [K01981]
- 113561573: 5S ribosomal RNA [K01981]
- 113561574: 5S ribosomal RNA [K01981]
- 113561575: 5S ribosomal RNA [K01981]
- 113561576: 5S ribosomal RNA [K01981]
- 113561577: 5S ribosomal RNA [K01981]
- 113561578: 5S ribosomal RNA [K01981]
- 113561579: 5S ribosomal RNA [K01981]
- 113561580: 5S ribosomal RNA [K01981]
- 113562222: 5S ribosomal RNA [K01981]
- 113562853: 5S ribosomal RNA [K01981]
- 113562854: 5S ribosomal RNA [K01981]
- 113562855: 5S ribosomal RNA [K01981]
- 113562856: 5S ribosomal RNA [K01981]
- 113562857: 5S ribosomal RNA [K01981]
- 113562858: 5S ribosomal RNA [K01981]
- 113562859: 5S ribosomal RNA [K01981]
- 113562860: 5S ribosomal RNA [K01981]
- 113562861: 5S ribosomal RNA [K01981]
- 113562862: 5S ribosomal RNA [K01981]
- 113562863: 5S ribosomal RNA [K01981]
- 113562864: 5S ribosomal RNA [K01981]
- 113562865: 5S ribosomal RNA [K01981]
- 113562866: 5S ribosomal RNA [K01981]
- 113562870: 5S ribosomal RNA [K01981]
- 113562871: 5S ribosomal RNA [K01981]
- 113562872: 5S ribosomal RNA [K01981]
- 113563455: 5S ribosomal RNA [K01981]
- 113563566: 5S ribosomal RNA [K01981]
- 113563313: 5.8S ribosomal RNA [K01986]
- 113563314: 5.8S ribosomal RNA [K01986]
- 113563315: 5.8S ribosomal RNA [K01986]
- 113563323: 5.8S ribosomal RNA [K01986]
- 113563327: 5.8S ribosomal RNA [K01986]
- 113563328: 5.8S ribosomal RNA [K01986]
- 113563329: 5.8S ribosomal RNA [K01986]
- 113563457: 5.8S ribosomal RNA [K01986]
- 113563467: 5.8S ribosomal RNA [K01986]
- 113563470: 5.8S ribosomal RNA [K01986]
- 113563496: 5.8S ribosomal RNA [K01986]
- 113563497: 5.8S ribosomal RNA [K01986]
- 113563513: 5.8S ribosomal RNA [K01986]
- 113563514: 5.8S ribosomal RNA [K01986]
- sta (105275761): stubarista 40S ribosomal protein SA [K02998]
- RpS2 (105283847): ribosomal protein S2 [K02981]
- RpS3 (105284174): ribosomal protein S3 [K02985]
- RpS3A (105287910): ribosomal protein S3A [K02984]
- RpS4 (105275518): ribosomal protein S4 [K02987]
- RpS5a (105275885): ribosomal protein S5a [K02989]
- 105282774: 40S ribosomal protein S5 [K02989]
- RpS6 (105287842): ribosomal protein S6 [K02991]
- 105285454: 40S ribosomal protein S7 [K02993]
- 113562297: 40S ribosomal protein S7 [K02993]
- RpS8 (105280002): ribosomal protein S8 [K02995]
- RpS9 (105279653): ribosomal protein S9 [K02997]
- 105281548: 40S ribosomal protein S10 [K02947]
- RpS11 (105280379): ribosomal protein S11 [K02949]
- RpS12 (105276157): ribosomal protein S12 [K02951]
- RpS13 (105278123): ribosomal protein S13 [K02953]
- Rps14 (105281311): ribosomal protein S14 [K02955]
- RpS15 (105275356): ribosomal protein S15 [K02958]
- 105277862: 40S ribosomal protein S15Aa [K02957]
- RpS16 (105280646): ribosomal protein S16 [K02960]
- 105284299: 40S ribosomal protein S17 isoform X1 [K02962]
- 105287849: 40S ribosomal protein S17 [K02962]
- 105284516: 40S ribosomal protein S18 [K02964]
- 105284519: 40S ribosomal protein S18 [K02964]
- 105286295: 40S ribosomal protein S19 [K02966]
- RpS20 (105274852): ribosomal protein S20 [K02969]
- RpS21 (105275011): ribosomal protein S21 [K02971]
- 105278011: 40S ribosomal protein S23 [K02973]
- 105278650: 40S ribosomal protein S23 [K02973]
- RpS24 (105277412): ribosomal protein S24 [K02974]
- RpS25 (105282407): ribosomal protein S25 isoform X1 [K02975]
- RpS26 (105276396): ribosomal protein S26 [K02976]
- RpS27 (105283812): ribosomal protein S27 [K02978]
- RpS27A (105288101): ribosomal protein S27A [K02977]
- 105281388: 40S ribosomal protein S28 [K02979]
- 105287542: 40S ribosomal protein S28 [K02979]
- 105282791: 40S ribosomal protein S29 [K02980]
- RpS29 (105282992): ribosomal protein S29 [K02980]
- RpS30 (105278767): ribosomal protein S30 [K02983]
- Rack1 (105277853): receptor of activated protein kinase C 1 [K14753]
- mRpS2 (105274534): mitochondrial ribosomal protein S2 [K02967]
- mRpS5 (105276076): mitochondrial ribosomal protein S5 [K02988]
- mRpS7 (105277380): mitochondrial ribosomal protein S7 [K02992]
- mRpS10 (105281193): mitochondrial ribosomal protein S10 [K02946]
- mRpS11 (105282465): mitochondrial ribosomal protein S11 [K02948]
- tko (105284895): 30S ribosomal protein S12 technical knockout [K02950]
- mRpS14 (105280860): mitochondrial ribosomal protein S14 isoform X1 [K02954]
- 105282809: 28S ribosomal protein S15, mitochondrial [K02956]
- mRpS16 (105281507): mitochondrial ribosomal protein S16 [K02959]
- 105282467: uncharacterized protein LOC105282467 isoform X1 [K02961]
- 105282468: 28S ribosomal protein S17, mitochondrial [K02961]
- mRpS18A (105277701): mitochondrial ribosomal protein S18A [K02963]
- mRpS18C (105282370): mitochondrial ribosomal protein S18C [K02963]
- mRpS21 (105275567): mitochondrial ribosomal protein S21 [K02970]
- mRpS18B (105276584): mitochondrial ribosomal protein S18B [K16174]
- mRpS22 (105278791): mitochondrial ribosomal protein S22 isoform X1 [K17401]
- mRpS23 (105287532): mitochondrial ribosomal protein S23 isoform X1 [K17402]
- mRpS24 (105286976): mitochondrial ribosomal protein S24 isoform X1 [K17403]
- mRpS25 (105285628): mitochondrial ribosomal protein S25 [K17404]
- mRpS26 (105276096): mitochondrial ribosomal protein S26 [K17405]
- 105284694: 28S ribosomal protein S27, mitochondrial [K17406]
- mRpS28 (105281492): mitochondrial ribosomal protein S28 [K17407]
- mRpS29 (105284261): mitochondrial ribosomal protein S29 [K17408]
- mRpS30 (105277980): mitochondrial ribosomal protein S30 [K17409]
- mRpS33 (105279335): mitochondrial ribosomal protein S33 [K17411]
- mRpS34 (105287417): mitochondrial ribosomal protein S34 [K17412]
- mRpS35 (105274634): mitochondrial ribosomal protein S35 [K17413]
- 105282908: 28S ribosomal protein S36, mitochondrial isoform X1 [K17414]
- 105285863: coiled-coil-helix-coiled-coil-helix domain-containing protein 1 [K27290]
- 105284920: uncharacterized protein LOC105284920 isoform X1 [K16830]
- 105281778: protein PTCD3 homolog, mitochondrial [K17659]
- 105282389: 60S ribosomal protein L3 [K02925]
- RpL3 (105284489): ribosomal protein L3 [K02925]
- RpL4 (105275746): ribosomal protein L4 [K02930]
- RpL6 (105278120): ribosomal protein L6 [K02934]
- 105279619: 60S ribosomal protein L7 [K02937]
- RpL7 (105281310): ribosomal protein L7 [K02937]
- RpL7A (105278527): ribosomal protein L7A [K02936]
- RpL8 (105283286): ribosomal protein L8 [K02938]
- RpL9 (105279634): ribosomal protein L9 [K02940]
- 105281009: 60S ribosomal protein L10 [K02866]
- 105287656: 60S ribosomal protein L10 [K02866]
- RpL10Ab (105284726): ribosomal protein L10Ab [K02865]
- 105275152: 60S ribosomal protein L11 [K02868]
- 105285232: 60S ribosomal protein L11 [K02868]
- RpL12 (105278306): ribosomal protein L12 [K02870]
- RpL13 (105279353): ribosomal protein L13 [K02873]
- RpL13A (105283373): ribosomal protein L13A [K02872]
- RpL14 (105282696): ribosomal protein L14 [K02875]
- RpL15 (105283130): ribosomal protein L15 [K02877]
- RpL17 (105282526): ribosomal protein L17 [K02880]
- 105287663: 60S ribosomal protein L18 [K02883]
- 105287681: 60S ribosomal protein L18 [K02883]
- 105279087: 60S ribosomal protein L18a [K02882]
- 105286212: 60S ribosomal protein L18a [K02882]
- RpL19 (105280297): ribosomal protein L19 [K02885]
- RpL21 (105282405): ribosomal protein L21 [K02889]
- 105275136: 60S ribosomal protein L22 [K02891]
- RpL23 (105287914): ribosomal protein L23 [K02894]
- RpL23A (105281285): ribosomal protein L23A [K02893]
- RpL24-like (105278500): ribosomal protein L24-like [K02896]
- RpL24 (105282068): ribosomal protein L24 [K02896]
- RpL26 (105274915): ribosomal protein L26 [K02898]
- RpL27 (105275214): ribosomal protein L27 [K02901]
- RpL27A (105285811): ribosomal protein L27A [K02900]
- RpL28 (105288192): ribosomal protein L28 [K02903]
- RpL29 (113561977): ribosomal protein L29 [K02905]
- RpL30 (105288067): ribosomal protein L30 [K02908]
- RpL31 (105276185): ribosomal protein L31 [K02910]
- RpL32 (105275259): ribosomal protein L32 [K02912]
- 105283476: 60S ribosomal protein L34 [K02915]
- RpL35 (105281608): ribosomal protein L35 [K02918]
- RpL35A (105284330): ribosomal protein L35A [K02917]
- RpL36 (105284206): ribosomal protein L36 [K02920]
- 105279850: 60S ribosomal protein L37 [K02922]
- 105284523: 60S ribosomal protein L37 [K02922]
- RpL37A (105274897): ribosomal protein L37A [K02921]
- RpL38 (105274601): ribosomal protein L38 [K02923]
- RpL39 (105284657): ribosomal protein L39 [K02924]
- RpL40 (105274524): ribosomal protein L40 [K02927]
- RpL36A (105283204): ribosomal protein L36A [K02929]
- RpLP0 (105284931): ribosomal protein LP0 [K02941]
- RpLP1 (105278298): ribosomal protein LP1 [K02942]
- 105276160: uncharacterized protein LOC105276160 isoform X2 [K02943]
- mRpL1 (105280001): mitochondrial ribosomal protein L1 isoform X1 [K02863]
- mRpL2 (105279052): mitochondrial ribosomal protein L2 [K02886]
- mRpL3 (105275674): mitochondrial ribosomal protein L3 [K02906]
- mRpL4 (105281172): mitochondrial ribosomal protein L4 [K02926]
- mRpL9 (105285480): mitochondrial ribosomal protein L9 [K02939]
- mRpL11 (105278853): mitochondrial ribosomal protein L11 [K02867]
- mRpL12 (105279972): mitochondrial ribosomal protein L12 [K02935]
- mRpL13 (105276849): mitochondrial ribosomal protein L13 [K02871]
- mRpL14 (105281484): mitochondrial ribosomal protein L14 [K02874]
- mRpL15 (105280808): mitochondrial ribosomal protein L15 [K02876]
- 105278372: 39S ribosomal protein L16, mitochondrial [K02878]
- mRpL17 (105277091): mitochondrial ribosomal protein L17 [K02879]
- mRpL18 (105284550): mitochondrial ribosomal protein L18 [K02881]
- mRpL19 (105287095): mitochondrial ribosomal protein L19 isoform X1 [K02884]
- mRpL20 (105281096): mitochondrial ribosomal protein L20 [K02887]
- mRpL21 (105275991): mitochondrial ribosomal protein L21 [K02888]
- mRpL22 (105284656): mitochondrial ribosomal protein L22 [K02890]
- mRpL23 (105279855): mitochondrial ribosomal protein L23 [K02892]
- mRpL24 (105285051): mitochondrial ribosomal protein L24 [K02895]
- mRpL27 (105285254): mitochondrial ribosomal protein L27 [K02899]
- mRpL28 (105281648): LOW QUALITY PROTEIN: mitochondrial ribosomal protein L28 [K02902]
- mRpL30 (105285154): mitochondrial ribosomal protein L30 [K02907]
- mRpL32 (105285885): mitochondrial ribosomal protein L32 [K02911]
- mRpL33 (105280929): mitochondrial ribosomal protein L33 [K02913]
- mRpL34 (105284412): mitochondrial ribosomal protein L34 [K02914]
- mRpL35 (105281028): mitochondrial ribosomal protein L35 [K02916]
- mRpL37 (105278846): mitochondrial ribosomal protein L37 [K17418]
- mRpL38 (105275868): mitochondrial ribosomal protein L38 [K17419]
- mRpL39 (105279725): mitochondrial ribosomal protein L39 [K17420]
- mRpL40 (105277058): mitochondrial ribosomal protein L40 [K17421]
- mRpL41 (105286520): mitochondrial ribosomal protein L41 [K17422]
- mRpL42 (105278760): mitochondrial ribosomal protein L42 [K17423]
- mRpL43 (105275971): mitochondrial ribosomal protein L43 [K17424]
- mRpL44 (105284437): mitochondrial ribosomal protein L44 [K17425; EC 3.1.26.-]
- mRpL45 (105281576): mitochondrial ribosomal protein L45 [K17426]
- mRpL46 (105275669): mitochondrial ribosomal protein L46 [K17427]
- mRpL47 (105285835): mitochondrial ribosomal protein L47 [K17428]
- mRpL48 (105284698): mitochondrial ribosomal protein L48 isoform X1 [K17429]
- mRpL49 (105277558): mitochondrial ribosomal protein L49 isoform X1 [K17430]
- mRpL50 (105276696): mitochondrial ribosomal protein L50 isoform X1 [K17431]
- mRpL51 (105280111): mitochondrial ribosomal protein L51 [K17432]
- mRpL52 (113561985): mitochondrial ribosomal protein L52 [K17433]
- mRpL53 (105285791): mitochondrial ribosomal protein L53 [K17434]
- mRpL54 (105286648): mitochondrial ribosomal protein L54 [K17435]
- mRpL55 (113562457): mitochondrial ribosomal protein L55 [K17436]
- 105282209: ribosomal protein 63, mitochondrial [K29076]
- 105278419: peptidyl-tRNA hydrolase ICT1, mitochondrial [K15033; EC 3.1.1.29]
- CRIF (105282499): growth arrest and DNA damage-inducible proteins-interacting protein CRIF [K29077]
